# Other glycan degradation - Adhaeretor mobilis
KEGG pathway amob00511
Organism: Adhaeretor mobilis (Prokaryotes > Bacteria > Planctomycetota > Adhaeretor)
Derived from the reference map by orthology, which does not show that the pathway is active here.
Class: Metabolism > Glycan biosynthesis and metabolism

Genes
nedA_1 (HG15A2_20900): Sialidase precursor [K01186; EC 3.2.1.18]
nedA_2 (HG15A2_20910): Sialidase precursor [K01186; EC 3.2.1.18]
nedA_3 (HG15A2_20920): Sialidase precursor [K01186; EC 3.2.1.18]
nedA_4 (HG15A2_20980): Sialidase precursor [K01186; EC 3.2.1.18]
nedA_5 (HG15A2_21090): Sialidase precursor [K01186; EC 3.2.1.18]
nedA_6 (HG15A2_21120): Sialidase precursor [K01186; EC 3.2.1.18]
nedA_7 (HG15A2_21490): Sialidase precursor [K01186; EC 3.2.1.18]
nedA_8 (HG15A2_23730): Sialidase precursor [K01186; EC 3.2.1.18]
nedA_9 (HG15A2_23860): Sialidase precursor [K01186; EC 3.2.1.18]
bgaB (HG15A2_32740): Beta-galactosidase bgaB [K01190; EC 3.2.1.23]
HG15A2_14650: Alpha-L-fucosidase [K01206; EC 3.2.1.51]
HG15A2_14690: Alpha-L-fucosidase [K01206; EC 3.2.1.51]
HG15A2_30860: Alpha-L-fucosidase [K01206; EC 3.2.1.51]
HG15A2_42320: Alpha-L-fucosidase [K01206; EC 3.2.1.51]
HG15A2_42760: Alpha-L-fucosidase [K01206; EC 3.2.1.51]
HG15A2_43030: Alpha-L-fucosidase [K01206; EC 3.2.1.51]
HG15A2_43230: Alpha-L-fucosidase [K01206; EC 3.2.1.51]
HG15A2_42900: hypothetical protein [K15923; EC 3.2.1.51]
HG15A2_43160: hypothetical protein [K15923; EC 3.2.1.51]
HG15A2_43180: hypothetical protein [K15923; EC 3.2.1.51]
